Pyruvate metabolism in Delftia acidovorans CCUG 15835
Subsystem of AGORA2 Delftia acidovorans CCUG 15835, a genome-scale metabolic model of Delftia acidovorans CCUG 15835, version 2.01. It holds 21 reactions and 49 genes.

reaction | equation | compartment | EC | gene rule | PMID
aldehyde dehydrogenase (aminoacetaldehyde, nad[c]) | Aminoacetaldehyde + H2O + NAD+ <-> Glycine + 2 H+ + NADH | cytosol | 1.2.1.3 | HMPREF9702_RS04555 or WP_012207447.1 or HMPREF9702_RS00415 or WP_016452097.1 or HMPREF9702_RS09475 or HMPREF9702_RS29085 or HMPREF9702_RS02910 | -
acetaldehyde dehydrogenase (acetylating) | Acetaldehyde + CoA + NAD+ <-> Acetyl-CoA + H+ + NADH | cytosol | 1.2.1.10 | - | -
Acetyl-CoA:carbon-dioxide ligase (ADP-forming) | Acetyl-CoA + Carboxybiotin-carboxyl-carrier protein -> Holocarboxylase (biotin covalent bound to Lys residue of apoC) + Malonyl-CoA | cytosol | 6.4.1.2 | HMPREF9702_RS11320 and HMPREF9702_RS02705 | -
phosphotransacetylase | Acetyl-CoA + phosphate <-> Acetyl phosphate + CoA | cytosol | 2.3.1.8 | HMPREF9702_RS17485 or WP_016453974.1 or WP_016450078.1 or HMPREF9702_RS12165 | -
acetate kinase | Acetate + ATP <-> Acetyl phosphate + ADP | cytosol | 2.7.2.1 | WP_016453973.1 or HMPREF9702_RS12160 | -
Acyl-CoA hydrolase | Acyl coenzyme A + H2O <-> R total + CoA + 2 H+ | cytosol | - | HMPREF9702_RS27900 or HMPREF9702_RS19305 | -
(R)-Acetoin racemase | (R)-Acetoin <-> (S)-Acetoin | cytosol | - | WP_012202654.1 or HMPREF9702_RS11995 | -
2-Oxogluterate synthase | CO2 + NADH + Succinyl-CoA -> 2-Oxoglutarate + CoA + NAD+ | cytosol | 1.2.4.2, 1.8.1.4, 2.3.1.61 | HMPREF9702_RS08575 or HMPREF9702_RS08565 or HMPREF9702_RS08570 | -
alcohol dehydrogenase (glycerol) | D-Glyceraldehyde + H+ + NADH <-> Glycerol + NAD+ | cytosol | 1.1.1.1 | WP_017404918.1 or HMPREF9702_RS23960 or WP_016450258.1 or HMPREF9702_RS04545 or HMPREF9702_RS28930 or HMPREF9702_RS29920 or HMPREF9702_RS09295 | -
Lactaldehyde Dehydrogenase | H2O + (S)-lactaldehyde + NAD+ -> 2 H+ + L-lactate + NADH | cytosol | 1.2.1.22 | HMPREF9702_RS23305 | -
L-Lactate dehydrogenase, irreversible | 2 Ferricytochrome c + L-lactate -> 2 Ferrocytochrome C + 2 H+ + Pyruvate | cytosol | - | HMPREF9702_RS12345 or HMPREF9702_RS02365 or HMPREF9702_RS06785 or HMPREF9702_RS29095 or HMPREF9702_RS27625 | -
D-Lactate Dehydrogenase | D-lactate + NAD+ <-> H+ + NADH + Pyruvate | cytosol | 1.1.1.28 | (HMPREF9702_RS29090 or WP_016452884.1) or (WP_016452884.1 or HMPREF9702_RS29090) | -
L-Lactate dehydrogenase (ubiquinone) | L-lactate + Ubiquinone-8 -> Pyruvate + Ubiquinol-8 | cytosol | 1.1.2.3 | HMPREF9702_RS29095 or HMPREF9702_RS06785 or HMPREF9702_RS02365 or HMPREF9702_RS12345 or HMPREF9702_RS27625 | -
L-Lactate dehydrogenase (menaquinone) | L-lactate + Menaquinone 8 -> Menaquinol 8 + Pyruvate | cytosol | 1.1.2.3 | HMPREF9702_RS27625 or HMPREF9702_RS29095 or HMPREF9702_RS06785 or HMPREF9702_RS12345 or HMPREF9702_RS02365 | -
Malic Enzyme (NADP) | L-malate + NADP+ -> CO2 + NADPH + Pyruvate | cytosol | 1.1.1.40 | HMPREF9702_RS16620 or HMPREF9702_RS27390 | -
Methylglyoxal Synthase | Dihydroxyacetone phosphate -> methylglyoxal + phosphate | cytosol | 4.2.3.3 | HMPREF9702_RS03230 | -
Lactoylglutathione Lyase | Reduced glutathione + methylglyoxal -> (R)-S-lactoylglutathionate(1-) | cytosol | 4.4.1.5 | HMPREF9702_RS00350 or WP_016450893.1 or WP_013802423.1 or HMPREF9702_RS15100 or WP_026062330.1 | -
Hydroxyacylglutathione Hydrolase | H2O + (R)-S-lactoylglutathionate(1-) -> Reduced glutathione + H+ + D-lactate | cytosol | 3.1.2.6 | HMPREF9702_RS04480 or WP_016447443.1 | -
D-Lactate dehydrogenase irreversible | 2 Ferricytochrome c + D-lactate -> 2 Ferrocytochrome C + 2 H+ + Pyruvate | cytosol | 1.1.2.4, 1.1.2.5 | HMPREF9702_RS29090 or WP_016452884.1 | -
D-lactate dehydrogenase | D-lactate + Ubiquinone-8 -> Pyruvate + Ubiquinol-8 | cytosol | 1.1.2.4 | HMPREF9702_RS29090 or WP_016452884.1 | -
phosphoenolpyruvate carboxylase | CO2 + H2O + Phosphoenolpyruvate -> H+ + Oxaloacetate + phosphate | cytosol | 4.1.1.31 | HMPREF9702_RS26435 or WP_016452495.1 | -

Genes: HMPREF9702_RS04555, WP_012207447.1, HMPREF9702_RS00415, WP_016452097.1, HMPREF9702_RS09475, HMPREF9702_RS29085, HMPREF9702_RS02910, HMPREF9702_RS11320, HMPREF9702_RS02705, WP_016453973.1, HMPREF9702_RS12160, HMPREF9702_RS27900, HMPREF9702_RS19305, WP_012202654.1, HMPREF9702_RS11995, HMPREF9702_RS08575, HMPREF9702_RS08565, HMPREF9702_RS08570, WP_017404918.1, HMPREF9702_RS23960, WP_016450258.1, HMPREF9702_RS04545, HMPREF9702_RS28930, HMPREF9702_RS29920, HMPREF9702_RS09295, HMPREF9702_RS29090, WP_016452884.1, HMPREF9702_RS04480, WP_016447443.1, HMPREF9702_RS23305, HMPREF9702_RS00350, WP_016450893.1, WP_013802423.1, HMPREF9702_RS15100, WP_026062330.1, HMPREF9702_RS12345, HMPREF9702_RS02365, HMPREF9702_RS06785, HMPREF9702_RS29095, HMPREF9702_RS27625, HMPREF9702_RS16620, HMPREF9702_RS27390, HMPREF9702_RS03230, HMPREF9702_RS26435, WP_016452495.1, HMPREF9702_RS17485, WP_016453974.1, WP_016450078.1, HMPREF9702_RS12165